Organism: Candidatus Nealsonbacteria bacterium DGGOD1a, genome GCA_022530585.1 (Other_Bacteria); 21 of 26 orthologous groups of one pathway present.

- AlaS, Alanyl-tRNA synthetase (COG0013; EC 6.1.1.7): L7H18_05510 (UMX47864.1, 619 aa)
- ArgS, Arginyl-tRNA synthetase (COG0018; EC 6.1.1.19): L7H18_05465 (UMX47856.1, 542 aa)
- AspS, Aspartyl-tRNA synthetase (COG0173; EC 6.1.1.12): L7H18_03230 (UMX47439.1, 470 aa)
- CysS, Cysteinyl-tRNA synthetase (COG0215; EC 6.1.1.16): L7H18_05445 (UMX47852.1, 454 aa)
- GatA, Asp-tRNAAsn/Glu-tRNAGln amidotransferase A subunit or related amidase (COG0154; EC 6.3.5.7): L7H18_03495 (UMX47487.1, 474 aa)
- GatB, Asp-tRNAAsn/Glu-tRNAGln amidotransferase B subunit (COG0064): L7H18_02180 (UMX48331.1, 503 aa)
- GatC, Asp-tRNAAsn/Glu-tRNAGln amidotransferase C subunit (COG0721): L7H18_03500 (UMX47488.1, 100 aa)
- GRS1, Glycyl-tRNA synthetase (COG0423; EC 6.1.1.14): L7H18_00280 (UMX47970.1, 463 aa)
- HisS, Histidyl-tRNA synthetase (COG0124; EC 6.1.1.21): L7H18_04670 (UMX47707.1, 415 aa)
- IleS, Isoleucyl-tRNA synthetase (COG0060; EC 6.1.1.5): L7H18_00255 (UMX47965.1, 1162 aa)
- LeuS, Leucyl-tRNA synthetase (COG0495; EC 6.1.1.4): L7H18_04805 (UMX47733.1, 810 aa)
- LysU, Lysyl-tRNA synthetase (class II) (COG1190; EC 6.1.1.6): L7H18_02510 (UMX48391.1, 515 aa)
- MetG, Methionyl-tRNA synthetase (COG0143; EC 6.1.1.10): L7H18_00315 (UMX47977.1, 482 aa)
- PheS, Phenylalanyl-tRNA synthetase alpha subunit (COG0016; EC 6.1.1.20): L7H18_02070 (UMX48309.1, 358 aa)
- PheT, Phenylalanyl-tRNA synthetase beta subunit (COG0072; EC 6.1.1.20): L7H18_02075 (UMX48310.1, 675 aa)
- ProS, Prolyl-tRNA synthetase (COG0442; EC 6.1.1.15): L7H18_03520 (UMX47491.1, 416 aa)
- SerS, Seryl-tRNA synthetase (COG0172; EC 6.1.1.11): L7H18_02515 (UMX48392.1, 434 aa)
- TrpS, Tryptophanyl-tRNA synthetase (COG0180; EC 6.1.1.2): L7H18_01190 (UMX48143.1, 326 aa)
- TyrS, Tyrosyl-tRNA synthetase (COG0162; EC 6.1.1.1): L7H18_00025 (UMX47927.1, 399 aa)
- ThrS, Threonyl-tRNA synthetase (COG0441; EC 6.1.1.3): L7H18_01315 (UMX48165.1, 599 aa)
- ValS, Valyl-tRNA synthetase (COG0525; EC 6.1.1.9): L7H18_03235 (UMX47440.1, 723 aa)
Not found in this genome: AsnS (COG0017), GlyS (COG0751), GlyQ (COG0752), LysS (COG1384), SepRS (COG2024)

Pathway or system: Aminoacyl-tRNA synthetases.
